EMBL GEMs Legionella waltersii ATCC 51914: TCA cycle
Organism: Legionella waltersii ATCC 51914
4 reactions and 2 genes.
The model file names no subsystems; reactions are grouped by the subsystem or pathway that their identifiers have in BiGG, VMH, KEGG or MetaCyc, so a group may be only a fragment of its pathway.

1. 2-oxoglutarate synthase (rev), EC 1.2.7.3
   2-Oxoglutarate + CoA + H+ + Oxidized ferredoxin => CO2 + Succinyl-CoA + Reduced ferredoxin  (cytosol)

2. Pyruvate carboxylase, EC 6.4.1.1
   ATP + Bicarbonate + Pyruvate => ADP + H+ + Oxaloacetate + Phosphate  (cytosol)
   Genes: WP_058480211.1

3. Pyruvate dehydrogenase (dihydrolipoamide dehydrogenase) reversible, EC 1.8.1.4
   NAD+ + Dihydrolipoamide => H+ + NADH + Lipoamide  (cytosol)

4. Oxoglutarate dehydrogenase (lipoamide), EC 1.2.4.2
   2-Oxoglutarate + H+ + Lipoamide <=> CO2 + S Succinyldihydrolipoamide  (cytosol)
   Genes: WP_058481235.1

Genes: WP_058481235.1, WP_058480211.1